Hexose metabolism in Methylobacterium aquaticum

Class: Carbohydrate metabolism. Proteins placed by automatic annotation (unreviewed entries).

Member: aldose 1-epimerase (EC 5.1.3.3). Genes: galM (Maq22A_c08585, A0A0C6F9A6), galM (Maq22A_1p33740, A0A0C6FPI4), VP06_23155 (A0A0J6S8P5)
  alpha-D-glucose = beta-D-glucose [RHEA:10264]
